# Apelin signaling pathway - Protobothrops mucrosquamatus (Taiwan habu)
KEGG pathway pmur04371
Organism: Protobothrops mucrosquamatus (Taiwan habu) (Eukaryotes > Animals > Reptiles > Squamata)
Projected from a reference pathway through KEGG orthologs, so not all of it need apply to this organism.
Class: Environmental Information Processing > Signal transduction

Interactions and regulation (reference wiring, genes placed by orthology)
* Key: -> activation, -| inhibition, => induced expression, =| repressed expression, --- binding, -+- dissociation, ..> indirect effect, -/- lost interaction, ... state change.
* the complex of NOTCH3 + JAG1 => CCND1
* APLNR/107285481 [APLNR] --- GNAI3 group (GNAI3, GNB1, GNB2, GNB3, GNB5, GNG2, GNG3, GNG4, GNG5, GNG7, GNG8, GNG10, GNG12, GNG13, GNGT2, 107299009 [GNAI], 107283677 [GNG11]); GNB1 group (GNB1, GNB2, GNB3, GNB5, GNG2, GNG3, GNG4, GNG5, GNG7, GNG8, GNG10, GNG12, GNG13, GNGT2, 107284547 [GNAQ], 107283677 [GNG11]); GNA13 group (GNA13, GNB1, GNB2, GNB3, GNB5, GNG2, GNG3, GNG4, GNG5, GNG7, GNG8, GNG10, GNG12, GNG13, GNGT2, 107283677 [GNG11])
* APLNR/107285481 [APLNR] => PIK3C3/PIK3R4 (indirect effect)
* GNAI3 group -> PIK3CG/PIK3R6/PIK3R5; PRKCE
* GNAI3 group -| ADCY1 group (ADCY1, ADCY2, ADCY3, ADCY4, ADCY7, ADCY8, ADCY9, ADCY10, 107285748 [ADCY5], 107290979 [ADCY6])
* PRKCE -> HRAS group (HRAS, KRAS, NRAS, RRAS, RRAS2, MRAS, 107282493 [KRAS], 107296269 [KRAS]); SLC9A1; MYLK4/MYLK3
* MYLK4/MYLK3 -> MYL2/MYL3/MYL4 (phosphorylation)
* HRAS group -> 107295520 [RAF1]
* 107295520 [RAF1] -> MAP2K1/MAP2K2 (phosphorylation)
* MAP2K1/MAP2K2 -> MAPK1/107282702 [ERK]/107293871 [ERK] (phosphorylation)
* MAPK1/107282702 [ERK]/107293871 [ERK] -> RPS6KB2/RPS6KB1 (phosphorylation)
* MAPK1/107282702 [ERK]/107293871 [ERK] -> SLC9A1
* RPS6KB2/RPS6KB1 -> 107295928 [RP-S6e]
* ADCY1 group -> 3',5'-Cyclic AMP
* 3',5'-Cyclic AMP -> 107291148 [PKA]/107294019 [PKA]
* 107291148 [PKA]/107294019 [PKA] -> LIPE (phosphorylation)
* PIK3CG/PIK3R6/PIK3R5 ..> AKT2/AKT3/AKT1 (phosphorylation)
* AKT2/AKT3/AKT1 -> NOS1/NOS2; MAPK1/107282702 [ERK]/107293871 [ERK]; PDE3B (phosphorylation)
* AKT2/AKT3/AKT1 -> MTOR (indirect effect)
* NOS1/NOS2 -> Nitric oxide
* MTOR -> RPS6KB2/RPS6KB1 (phosphorylation)
* MAPK1/107282702 [ERK]/107293871 [ERK] -> RPS6KB2/RPS6KB1
* MAPK1/107282702 [ERK]/107293871 [ERK] => EGR1; JAG1
* JAG1 --- NOTCH3
* EGR1 => SPP1
* PDE3B -| 3',5'-Cyclic AMP
* GNB1 group -> PRKAA2 group (PRKAA2, PRKAA1, PRKAB1, PRKAB2, PRKAG1, PRKAG2, 107298009 [PRKAG], 107300808 [PRKAG]); HRAS group; PLCB1 group (PLCB1, PLCB4, PLCB3, 107286221 [PLCB], 107290817 [PLCB])
* PLCB1 group -> D-myo-Inositol 1,4,5-trisphosphate; Diacylglycerol
* Diacylglycerol -> PRKCE
* D-myo-Inositol 1,4,5-trisphosphate -> ITPR1/ITPR2/ITPR3; RYR1/RYR2/107290407 [RYR3]
* RYR1/RYR2/107290407 [RYR3] -> Calcium cation
* Calcium cation -> CALML4 group (CALML4, CALM2, CALML6, CALM3, CALM1, 107292429 [CALM], 107297355 [CALM], 107302156 [CALM], 114923392 [CALM])
* CALML4 group -> MYLK4/MYLK3; NOS1/NOS2
* PRKAA2 group => PLIN1
* PRKAA2 group => PPARGC1A; KLF2 (indirect effect)
* PRKAA2 group =| SPHK2/SPHK1 (indirect effect)
* PPARGC1A => NRF1; TFAM
* KLF2 => NOS1/NOS2
* SPHK2/SPHK1 -> Sphingosine 1-phosphate
* PIK3C3/PIK3R4 --- BECN1
* BECN1 -> MAP1LC3B group (MAP1LC3B, 107287240 [MAP1LC], 107292419 [MAP1LC], 107295489 [MAP1LC])
* GNA13 group -> 107282846 [CAMK4] (indirect effect)
* 107282846 [CAMK4] -| 107298287 [HDAC4_5] (phosphorylation)
* 107298287 [HDAC4_5] =| MEF2A group (MEF2A, MEF2C, MEF2D, 107282860 [MEF2B])
* MEF2A group => KLF2
* 107298532 [TGFBR1]/107299546 [TGFBR1] -> SMAD3/107283312 [SMAD2]
* SMAD3/107283312 [SMAD2] --- SMAD4
* the complex of SMAD4 + SMAD3/107283312 [SMAD2] => SPHK2/SPHK1; 107302731 [ACTA2]; CCN2/107303002 [CTGF]
* the complex of SMAD4 + SMAD3/107283312 [SMAD2] =| 107283491 [CDH1]/107283520 [CDH1]
* AGTR1 -> SERPINE1
* SERPINE1 -| PLAT
* PLAT -| Fibrin

Genes
* MYLK4 (107284832): myosin light chain kinase family member 4 [K00907; EC 2.7.11.18]
* MYLK3 (107290115): myosin light chain kinase 3 [K00907; EC 2.7.11.18]
* PIK3C3 (107298510): phosphatidylinositol 3-kinase catalytic subunit type 3 [K00914; EC 2.7.1.137]
* PLAT (107287961): tissue-type plasminogen activator [K01343; EC 3.4.21.68]
* CALML4 (107283902): calmodulin-like protein 4 [K02183]
* CALM2 (107287851): calmodulin-2 [K02183]
* CALML6 (107290686): calmodulin-like protein 6 [K02183]
* CALM3 (107291942): calmodulin-3 [K02183]
* CALM1 (107292392): calmodulin-1 [K02183]
* 107292429: calmodulin-like [K02183]
* 107297355: calmodulin-A [K02183]
* 107302156: calmodulin, striated muscle-like [K02183]
* 114923392: calmodulin, striated muscle-like [K02183]
* HRAS (107287923): GTPase HRas [K02833]
* 107295928: 40S ribosomal protein S6 [K02991]
* SERPINE1 (107285052): plasminogen activator inhibitor 1 [K03982]
* AGTR1 (107284836): type-1 angiotensin II receptor [K04166]
* 107285481: apelin receptor-like [K04174]
* APLNR (107289073): apelin receptor [K04174]
* 107291148: cAMP-dependent protein kinase catalytic subunit alpha [K04345; EC 2.7.11.11]
* 107294019: cAMP-dependent protein kinase catalytic subunit beta [K04345; EC 2.7.11.11]
* GNG12 (107299301): guanine nucleotide-binding protein G(I)/G(S)/G(O) subunit gamma-12 [K04347]
* 107295520: RAF proto-oncogene serine/threonine-protein kinase [K04366; EC 2.7.11.1]
* MAP2K1 (107283932): dual specificity mitogen-activated protein kinase kinase 1 [K04368; EC 2.7.12.2]
* MAP2K2 (107295320): dual specificity mitogen-activated protein kinase kinase 2 [K04369; EC 2.7.12.2]
* 107282702: mitogen-activated protein kinase 1-like [K04371; EC 2.7.11.24]
* MAPK1 (107293420): mitogen-activated protein kinase 1 [K04371; EC 2.7.11.24]
* 107293871: mitogen-activated protein kinase 1 [K04371; EC 2.7.11.24]
* MEF2C (107287615): MADS-box transcription enhancer factor 2C [K04454]
* AKT2 (107285678): RAC-beta serine/threonine-protein kinase isoform X1 [K04456; EC 2.7.11.1]
* AKT3 (107292994): RAC-gamma serine/threonine-protein kinase [K04456; EC 2.7.11.1]
* AKT1 (107302433): RAC-alpha serine/threonine-protein kinase [K04456; EC 2.7.11.1]
* 107283312: mothers against decapentaplegic homolog 2 [K04500]
* SMAD4 (107284129): mothers against decapentaplegic homolog 4 [K04501]
* CCND1 (107285821): G1/S-specific cyclin-D1 [K04503]
* GNB1 (107290693): guanine nucleotide-binding protein G(I)/G(S)/G(T) subunit beta-1 [K04536]
* GNB2 (107285051): guanine nucleotide-binding protein G(I)/G(S)/G(T) subunit beta-2 [K04537]
* GNB5 (107294473): guanine nucleotide-binding protein subunit beta-5 [K04539]
* GNG3 (107292421): guanine nucleotide-binding protein G(I)/G(S)/G(O) subunit gamma-3 [K04540]
* GNG4 (107288313): guanine nucleotide-binding protein G(I)/G(S)/G(O) subunit gamma-4 [K04541]
* GNG5 (107285251): guanine nucleotide-binding protein G(I)/G(S)/G(O) subunit gamma-5 [K04542]
* GNG7 (107296849): guanine nucleotide-binding protein G(I)/G(S)/G(O) subunit gamma-7 [K04543]
* GNG8 (107291945): guanine nucleotide-binding protein G(I)/G(S)/G(O) subunit gamma-8 [K04544]
* GNG10 (107290338): guanine nucleotide-binding protein G(I)/G(S)/G(O) subunit gamma-10 [K04545]
* 107283677: guanine nucleotide-binding protein G(I)/G(S)/G(O) subunit gamma-11 [K04546]
* GNG13 (107289488): guanine nucleotide-binding protein G(I)/G(S)/G(O) subunit gamma-13 [K04547]
* GNGT2 (107282663): guanine nucleotide-binding protein G(I)/G(S)/G(O) subunit gamma-T2 [K04549]
* GNAI3 (107292615): guanine nucleotide-binding protein G(k) subunit alpha [K04630]
* 107299009: guanine nucleotide-binding protein G(i) subunit alpha-1 [K04630]
* 107284547: guanine nucleotide-binding protein G(q) subunit alpha [K04634]
* GNA13 (107282571): guanine nucleotide-binding protein subunit alpha-13 [K04639]
* 107298532: TGF-beta receptor type-1 [K04674; EC 2.7.11.30]
* 107299546: TGF-beta receptor type-1 [K04674; EC 2.7.11.30]
* RPS6KB2 (107293632): ribosomal protein S6 kinase beta-2 [K04688; EC 2.7.11.1]
* RPS6KB1 (107298703): ribosomal protein S6 kinase beta-1 isoform X1 [K04688; EC 2.7.11.1]
* SPHK2 (107283100): sphingosine kinase [K04718; EC 2.7.1.91]
* SPHK1 (107290062): sphingosine kinase [K04718; EC 2.7.1.91]
* ITPR1 (107293430): inositol 1,4,5-trisphosphate receptor type 1 isoform X1 [K04958]
* ITPR2 (107296465): inositol 1,4,5-trisphosphate receptor type 2 [K04959]
* ITPR3 (107287061): inositol 1,4,5-trisphosphate receptor type 3 [K04960]
* RYR1 (107293912): ryanodine receptor 1 [K04961]
* RYR2 (107290170): ryanodine receptor 2 [K04962]
* 107290407: ryanodine receptor 3 [K04963]
* 107283491: B-cadherin-like [K05689]
* 107283520: B-cadherin [K05689]
* SLC9A1 (107294309): sodium/hydrogen exchanger 1 [K05742]
* SLC8A1 (107289232): sodium/calcium exchanger 1 isoform X9 [K05849]
* 107291071: sodium/calcium exchanger 3 [K05849]
* SLC8A2 (107293877): sodium/calcium exchanger 2 [K05849]
* 107299063: sodium/calcium exchanger 1-like [K05849]
* PLCB1 (107285365): 1-phosphatidylinositol 4,5-bisphosphate phosphodiesterase beta-1 [K05858; EC 3.1.4.11]
* PLCB4 (107285366): 1-phosphatidylinositol 4,5-bisphosphate phosphodiesterase beta-4 [K05858; EC 3.1.4.11]
* 107286221: phosphatidylinositol phospholipase C, beta [K05858; EC 3.1.4.11]
* 107290817: phosphatidylinositol phospholipase C, beta [K05858; EC 3.1.4.11]
* PLCB3 (107299064): 1-phosphatidylinositol 4,5-bisphosphate phosphodiesterase beta-3 [K05858; EC 3.1.4.11]
* 107282846: calcium/calmodulin-dependent protein kinase type IV-like [K05869; EC 2.7.11.17]
* JAG1 (107286320): protein jagged-1 [K06052]
* SPP1 (107290427): osteopontin [K06250]
* CCN2 (107302643): connective tissue growth factor (insulin-like growth factor-binding protein 8) [K06827]
* 107303002: connective tissue growth factor (insulin-like growth factor-binding protein 8) [K06827]
* LIPE (107289716): hormone-sensitive lipase [K07188; EC 3.1.1.79]
* PRKAA2 (107286634): 5'-AMP-activated protein kinase catalytic subunit alpha-2 [K07198; EC 2.7.11.31]
* PRKAA1 (107291127): 5'-AMP-activated protein kinase catalytic subunit alpha-1 isoform X1 [K07198; EC 2.7.11.31]
* PRKAB1 (107288822): 5'-AMP-activated protein kinase subunit beta-1 [K07199]
* PRKAB2 (107301177): 5'-AMP-activated protein kinase subunit beta-2 [K07199]
* PRKAG1 (107293741): 5'-AMP-activated protein kinase subunit gamma-1 isoform X1 [K07200]
* 107298009: 5'-AMP-activated protein kinase, regulatory gamma subunit [K07200]
* 107300808: 5'-AMP-activated protein kinase, regulatory gamma subunit [K07200]
* PRKAG2 (107303313): 5'-AMP-activated protein kinase subunit gamma-2 isoform X1 [K07200]
* PPARGC1A (107298162): alpha peroxisome proliferator-activated receptor gamma coactivator 1-alpha [K07202]
* MTOR (107294607): serine/threonine-protein kinase mTOR [K07203; EC 2.7.11.1]
* GNB3 (107285810): guanine nucleotide-binding protein G(I)/G(S)/G(T) subunit beta-3 [K07825]
* GNG2 (107295714): guanine nucleotide-binding protein G(I)/G(S)/G(O) subunit gamma-2 [K07826]
* 107282493: GTPase KRas [K07827]
* KRAS (107295639): GTPase KRas isoform X1 [K07827]
* 107296269: GTPase KRas [K07827]
* NRAS (107284053): GTPase NRas [K07828]
* RRAS (107282439): ras-related protein R-Ras [K07830]
* RRAS2 (107294100): ras-related protein R-Ras2 [K07830]
* MRAS (107295186): ras-related protein M-Ras [K07831]
* ADCY1 (107287848): adenylate cyclase 1 [K08041; EC 4.6.1.1]
* ADCY2 (107297625): adenylate cyclase 2 [K08042; EC 4.6.1.1]
* ADCY3 (107284867): adenylate cyclase 3 [K08043; EC 4.6.1.1]
* ADCY4 (107286594): adenylate cyclase 4 [K08044; EC 4.6.1.1]
* 107285748: adenylate cyclase 5 [K08045; EC 4.6.1.1]
* 107290979: adenylate cyclase 6 [K08046; EC 4.6.1.1]
* ADCY7 (107290046): adenylate cyclase 7 [K08047; EC 4.6.1.1]
* ADCY8 (107289979): adenylate cyclase 8 [K08048; EC 4.6.1.1]
* ADCY9 (107283963): adenylate cyclase 9 [K08049; EC 4.6.1.1]
* PIK3R4 (107286065): phosphoinositide 3-kinase regulatory subunit 4 [K08333; EC 2.7.11.1]
* BECN1 (107285915): beclin-1 [K08334]
* PLIN1 (114922529): perilipin-1 [K08768]
* EGR1 (107289193): early growth response protein 1 [K09203]
* MEF2A (107283868): MADS-box transcription enhancer factor 2A [K09260]
* 107282860: MADS-box transcription enhancer factor 2B [K09261]
* MEF2D (107290903): MADS-box transcription enhancer factor 2D [K09262]
* MYL2 (107286997): myosin regulatory light chain 2, ventricular/cardiac muscle isoform [K10351]
* 107287240: microtubule-associated proteins 1A/1B light chain 3A-like [K10435]
* 107292419: microtubule-associated proteins 1A/1B light chain 3C-like [K10435]
* MAP1LC3B (107292888): microtubule-associated proteins 1A/1B light chain 3B [K10435]
* 107295489: microtubule-associated proteins 1A/1B light chain 3C [K10435]
* ADCY10 (107302841): adenylate cyclase 10 [K11265; EC 4.6.1.1]
* 107298287: histone deacetylase 5 [K11406; EC 3.5.1.98]
* TFAM (107289365): transcription factor A, mitochondrial [K11830]
* NRF1 (107297720): nuclear respiratory factor 1 [K11831]
* 107302731: actin, aortic smooth muscle [K12313]
* MYL3 (107286016): myosin light chain 3 [K12749]
* MYL4 (107303059): myosin light chain 4 [K12750]
* NOS1 (107295430): nitric-oxide synthase, brain [K13240; EC 1.14.13.39]
* NOS2 (107296204): nitric-oxide synthase, inducible [K13241; EC 1.14.13.39]
* PDE3B (107295022): cGMP-inhibited 3',5'-cyclic phosphodiesterase B [K13296; EC 3.1.4.17]
* KLF2 (107282212): krueppel-like factor 2 [K17845]
* PRKCE (107287861): protein kinase C epsilon type [K18050; EC 2.7.11.13]
* NOTCH3 (107301354): neurogenic locus notch homolog protein 3 [K20995]
* PIK3CG (107297786): phosphatidylinositol-4,5-bisphosphate 3-kinase catalytic subunit gamma [K21289; EC 2.7.1.153]
* PIK3R6 (107286775): phosphoinositide-3-kinase regulatory subunit 5/6 [K21290]
* PIK3R5 (107286790): phosphoinositide-3-kinase regulatory subunit 5/6 [K21290]
* SMAD3 (107283914): mothers against decapentaplegic homolog 3 isoform X1 [K23605]
